Organism: Trinickia caryophylli. Proteins placed by automatic annotation (unreviewed entries).

Sub-pathway: spermidine from putrescine
Step 1 of 1: spermidine synthase (EC 2.5.1.16). Genes: speE (SAMN06295900_10187, A0A1X7CB56)
  S-adenosyl 3-(methylsulfanyl)propylamine + putrescine = S-methyl-5'-thioadenosine + spermidine + H(+) [RHEA:12721]

Pathway: spermidine biosynthesis (amine and polyamine biosynthesis) in Trinickia caryophylli.
